# Histidine metabolism - Tessaracoccus defluvii
KEGG pathway tdf00340
Organism: Tessaracoccus defluvii (Prokaryotes > Bacteria > Actinomycetota > Tessaracoccus)
Projected from a reference pathway through KEGG orthologs, so not all of it need apply to this organism.
Class: Metabolism > Amino acid metabolism

Histidine biosynthesis, PRPP => histidine (module M00026, partly present)
(1) 5-Phospho-alpha-D-ribose 1-diphosphate <=> 1-(5-Phospho-D-ribosyl)-ATP. 1-(5-Phospho-D-ribosyl)-ATP + Diphosphate <=> ATP + 5-Phospho-alpha-D-ribose 1-diphosphate (R01071, EC 2.4.2.17). Catalysed by ATP phosphoribosyltransferase: H9L22_07325.
(2) 1-(5-Phospho-D-ribosyl)-ATP => Phosphoribosyl-AMP. 1-(5-Phospho-D-ribosyl)-ATP + H2O <=> Phosphoribosyl-AMP + Diphosphate (R04035, EC 3.6.1.31). Catalysed by phosphoribosyl-ATP pyrophosphohydrolase: H9L22_07330.
(3) Phosphoribosyl-AMP => 5-(5-Phospho-D-ribosylaminoformimino)-1-(5-phosphoribosyl)-imidazole-4-carboxamide. Phosphoribosyl-AMP + H2O <=> 5-(5-Phospho-D-ribosylaminoformimino)-1-(5-phosphoribosyl)-imidazole-4-carboxamide (R04037, EC 3.5.4.19). Catalysed by phosphoribosyl-AMP cyclohydrolase: hisI (H9L22_04775).
(4) 5-(5-Phospho-D-ribosylaminoformimino)-1-(5-phosphoribosyl)-imidazole-4-carboxamide <=> N-(5'-Phospho-D-1'-ribulosylformimino)-5-amino-1-(5''-phospho-D-ribosyl)-4-imidazolecarboxamide (R04640, EC 5.3.1.16). Catalysed by phosphoribosyl isomerase A: priA (H9L22_04905).
(5) N-(5'-Phospho-D-1'-ribulosylformimino)-5-amino-1-(5''-phospho-D-ribosyl)-4-imidazolecarboxamide => D-erythro-1-(Imidazol-4-yl)glycerol 3-phosphate. N-(5'-Phospho-D-1'-ribulosylformimino)-5-amino-1-(5''-phospho-D-ribosyl)-4-imidazolecarboxamide + L-Glutamine <=> D-erythro-1-(Imidazol-4-yl)glycerol 3-phosphate + 1-(5'-Phosphoribosyl)-5-amino-4-imidazolecarboxamide + L-Glutamate (R04558, EC 4.3.2.10). Catalysed by imidazole glycerol-phosphate synthase subunit HisH: hisH (H9L22_04900).
(6) D-erythro-1-(Imidazol-4-yl)glycerol 3-phosphate => 3-(Imidazol-4-yl)-2-oxopropyl phosphate. D-erythro-1-(Imidazol-4-yl)glycerol 3-phosphate <=> 3-(Imidazol-4-yl)-2-oxopropyl phosphate + H2O (R03457, EC 4.2.1.19). Catalysed by imidazoleglycerol-phosphate dehydratase: hisB (H9L22_04895).
(7) 3-(Imidazol-4-yl)-2-oxopropyl phosphate <=> L-Histidinol phosphate. Reaction R03243. No gene is listed for this step.
(8) L-Histidinol phosphate => L-Histidinol. Reaction R03013. No gene is listed for this step.
(9) L-Histidinol => L-Histidinal. L-Histidinol + NAD+ <=> L-Histidinal + NADH + H+ (R03012, EC 1.1.1.23). Catalysed by histidinol dehydrogenase: hisD (H9L22_04885).
(10) L-Histidinal => L-Histidine. L-Histidinal + H2O + NAD+ <=> L-Histidine + NADH + H+ (R01163, EC 1.1.1.23). Catalysed by histidinol dehydrogenase: hisD.

Further reactions
* N-Methylhistamine => Methylimidazole acetaldehyde. N-Methylhistamine + H2O + Oxygen <=> Methylimidazole acetaldehyde + Ammonia + Hydrogen peroxide (R04674, EC 1.4.3.4). Catalysed by monoamine oxidase: H9L22_17805.
